all-trans-farnesol biosynthesis in Saccharina japonica
Subsystem of 16bestgem Saccharina japonica, a genome-scale metabolic model of Saccharina japonica. It holds 3 reactions and 36 genes.

- 3-methylbut-3-en-1-yl diphosphate ⇌ prenyl diphosphate in the cytosol. Isopentenyl-diphosphate delta3-delta2-isomerase, encoded by (SJ15203) or (SJ13532) or (SJ22454).
- prenyl diphosphate + 3-methylbut-3-en-1-yl diphosphate → geranyl diphosphate + diphosphate in the cytosol. Dimethylallyl-diphosphate:isopentenyl-diphosphate, encoded by (SJ02885) or (SJ13532) or (SJ12110 and SJ18772 and SJ12111) or (SJ03479) or (SJ00009) or (SJ04802) or (SJ10346) or (SJ06255) or (SJ00173) or (SJ10418) or (SJ01234) or (SJ19255) or (SJ20033) or (SJ17982) or (SJ15084) or (SJ10781) or (SJ18424) or (SJ10418 and SJ19255) or (SJ13296) or (SJ17910) or (SJ03757 and SJ17723 and SJ01742 and SJ00557 and SJ18361 and SJ16528) or (SJ09061) or (SJ10333) or (SJ18409) or (SJ18388) or (SJ07213) or (SJ15410) or (SJ20712).
- geranyl diphosphate + 3-methylbut-3-en-1-yl diphosphate → (2E,6E)-farnesyl diphosphate + diphosphate in the cytosol. geranyltranstransferase, encoded by (SJ02885) or (SJ10346) or (SJ20033) or (SJ00173) or (SJ09061).

Genes: SJ02885, SJ10346, SJ20033, SJ00173, SJ09061, SJ13532, SJ12110, SJ18772, SJ12111, SJ03479, SJ00009, SJ04802, SJ06255, SJ10418, SJ01234, SJ19255, SJ17982, SJ15084, SJ10781, SJ18424, SJ13296, SJ17910, SJ03757, SJ17723, SJ01742, SJ00557, SJ18361, SJ16528, SJ10333, SJ18409, SJ18388, SJ07213, SJ15410, SJ20712, SJ15203, SJ22454